# Two-component system - Sphingomonas alpina
KEGG pathway spap02020
Organism: Sphingomonas alpina (Prokaryotes > Bacteria > Alphaproteobacteria > Sphingomonas)
The steps and any description are KEGG's general ones. This genome's genes are matched to them by orthology.
Class: Environmental Information Processing > Signal transduction

Two-component signal transduction systems enable bacteria to sense, respond, and adapt to changes in their environment or in their intracellular state. Each two-component system consists of a sensor protein-histidine kinase (HK) and a response regulator (RR). In the prototypical two-component pathway, the sensor HK phosphorylates its own conserved His residue in response to a signal(s) in the environment. Subsequently, the phosphoryl group of HK is transferred onto a specific Asp residue on the RR. The activated RR can then effect changes in cellular physiology, often by regulating gene expression. Two-component pathways thus often enable cells to sense and respond to stimuli by inducing changes in transcription.

Interactions and regulation (reference wiring, genes placed by orthology):
* Key: -> activation, -| inhibition, => induced expression, =| repressed expression, --- binding, -+- dissociation, ..> indirect effect, -/- lost interaction, ... state change.
* Orthophosphate is linked to H3Z74_03975 [phoR] (relation type not given)
* H3Z74_03975 [phoR] -> phoB (phosphorylation)
* Potassium cation -> H3Z74_01230 [kdpD]/H3Z74_20875 [kdpD]
* H3Z74_01230 [kdpD]/H3Z74_20875 [kdpD] -> H3Z74_01260 [kdpE]/H3Z74_20870 [kdpE] (phosphorylation)
* H3Z74_01260 [kdpE]/H3Z74_20870 [kdpE] => kdpA; kdpB; kdpC
* H3Z74_23710 [tctE] -> H3Z74_23705 [tctD] (phosphorylation)
* Nitrogen is linked to H3Z74_09085 [ntrY] (relation type not given)
* ntrC => glnA
* Succinate/(S)-Malate/L-Aspartate is linked to H3Z74_15680 [dctB] (relation type not given)
* H3Z74_15680 [dctB] -> H3Z74_15675 [dctD] (phosphorylation)
* H3Z74_15675 [dctD] => H3Z74_15685 [dctA]
* H3Z74_08840 [chvG] -> H3Z74_08845 [chvI] (phosphorylation)
* the complex of H3Z74_07410 [cheA] + H3Z74_13585 [mcp]/H3Z74_16435 [mcp] + H3Z74_07415 [cheW] -> H3Z74_04130 [cheY]/H3Z74_07420 [cheY]; cheB (phosphorylation)
* cheB -| H3Z74_13585 [mcp]/H3Z74_16435 [mcp] (demethylation)
* H3Z74_07430 [cheR] -> H3Z74_13585 [mcp]/H3Z74_16435 [mcp] (methylation)
* H3Z74_07400 [chpT] -| H3Z74_13820 [cpdR] (phosphorylation)
* H3Z74_07400 [chpT] -> H3Z74_11410 [ctrA] (phosphorylation)
* Oxygen is linked to H3Z74_05155 [fixL] (relation type not given)
* H3Z74_05155 [fixL] -> H3Z74_05150 [fixJ]/H3Z74_18065 [fixJ] (phosphorylation)
* H3Z74_12995 [regB] -> H3Z74_12990 [regA] (phosphorylation)
* H3Z74_12990 [regA] => H3Z74_18120 [CYC]/H3Z74_23035 [CYC]; petA; H3Z74_14650 [CYTB]; H3Z74_14645 [CYC1]; H3Z74_12810 [cydA]; cydB
* flgM -| H3Z74_22095 [fliA]

Genes:
* H3Z74_03975: ATPase [K07636; EC 2.7.13.3]
* phoB (H3Z74_03945): phosphate regulon transcriptional regulator PhoB [K07657]
* H3Z74_02890: alkaline phosphatase D family protein [K01113; EC 3.1.3.1]
* H3Z74_05200: alkaline phosphatase D family protein [K01113; EC 3.1.3.1]
* H3Z74_05970: alkaline phosphatase D family protein [K01113; EC 3.1.3.1]
* H3Z74_18985: alkaline phosphatase D family protein [K01113; EC 3.1.3.1]
* H3Z74_03970: substrate-binding domain-containing protein [K02040]
* H3Z74_08510: phosphatase PAP2 family protein [K09474; EC 3.1.3.2]
* H3Z74_15240: Do family serine endopeptidase [K04771; EC 3.4.21.107]
* H3Z74_22080: flagellin FliC [K02406]
* H3Z74_22095: FliA/WhiG family RNA polymerase sigma factor [K02405]
* H3Z74_22130: MotA/TolQ/ExbB proton channel family protein [K02556]
* motA (H3Z74_22190): flagellar motor stator protein MotA [K02556]
* H3Z74_01230: sensor histidine kinase KdpD [K07646; EC 2.7.13.3]
* H3Z74_20875: DUF4118 domain-containing protein [K07646; EC 2.7.13.3]
* H3Z74_01260: response regulator [K07667]
* H3Z74_20870: response regulator transcription factor [K07667]
* kdpA (H3Z74_01245): potassium-transporting ATPase subunit KdpA [K01546]
* kdpB (H3Z74_01250): potassium-transporting ATPase subunit KdpB [K01547; EC 7.2.2.6]
* kdpC (H3Z74_01255): potassium-transporting ATPase subunit KdpC [K01548]
* H3Z74_23710: sensor histidine kinase [K07649; EC 2.7.13.3]
* H3Z74_23705: response regulator transcription factor [K07774]
* H3Z74_11820: COX15/CtaA family protein [K02259; EC 1.17.99.9]
* dnaA (H3Z74_12555): chromosomal replication initiator protein DnaA [K02313]
* mprF (H3Z74_12925): bifunctional lysylphosphatidylglycerol flippase/synthetase MprF [K14205; EC 2.3.2.3]
* H3Z74_08840: sensor N-terminal transmembrane domain-containing protein [K14980; EC 2.7.13.3]
* H3Z74_08845: response regulator transcription factor [K14981]
* H3Z74_11390: M15 family metallopeptidase [K07260; EC 3.4.17.14]
* H3Z74_02650: CoA ester lyase [K01644; EC 4.1.3.34]
* H3Z74_06605: CoA ester lyase [K01644; EC 4.1.3.34]
* H3Z74_19815: CoA ester lyase [K01644; EC 4.1.3.34]
* H3Z74_03940: beta-lactamase family protein [K01467; EC 3.5.2.6]
* H3Z74_02815: spore coat protein U domain-containing protein [K27078]
* H3Z74_02830: spore coat protein U domain-containing protein [K27078]
* H3Z74_02820: molecular chaperone [K07346]
* H3Z74_12955: molecular chaperone [K07346]
* H3Z74_12950: fimbrial biogenesis outer membrane usher protein [K07347]
* H3Z74_09910: Flp family type IVb pilin [K02651]
* H3Z74_09915: Flp family type IVb pilin [K02651]
* H3Z74_14525: type II and III secretion system protein family protein [K02280]
* H3Z74_14535: pilus assembly protein CpaE [K02282]
* H3Z74_13630: CpaF family protein [K02283; EC 7.4.2.8]
* H3Z74_14540: type II secretion system F family protein [K12510]
* H3Z74_14545: type II secretion system F family protein [K12511]
* H3Z74_14760: hypothetical protein [K27080]
* H3Z74_11995: P-II family nitrogen regulator [K04751]
* ntrC (H3Z74_09080): nitrogen regulation protein NR(I) [K07712]
* glnA (H3Z74_12000): type I glutamate--ammonia ligase [K01915; EC 6.3.1.2]
* H3Z74_09085: HAMP domain-containing protein [K13598; EC 2.7.13.3]
* H3Z74_24075: sigma 54-interacting transcriptional regulator [K07713]
* H3Z74_06040: acetyl-CoA C-acyltransferase [K00626; EC 2.3.1.9]
* H3Z74_06265: acetyl-CoA acetyltransferase [K00626; EC 2.3.1.9]
* H3Z74_06700: acyl-CoA thiolase [K00626; EC 2.3.1.9]
* H3Z74_06735: thiolase domain-containing protein [K00626; EC 2.3.1.9]
* H3Z74_10260: acetyl-CoA C-acyltransferase [K00626; EC 2.3.1.9]
* H3Z74_13660: acetyl-CoA C-acetyltransferase [K00626; EC 2.3.1.9]
* H3Z74_15680: sensor histidine kinase [K10125; EC 2.7.13.3]
* H3Z74_15675: sigma-54-dependent Fis family transcriptional regulator [K10126]
* H3Z74_15685: dicarboxylate/amino acid:cation symporter [K11103]
* rpoN (H3Z74_21480): RNA polymerase factor sigma-54 [K03092]
* H3Z74_07430: protein-glutamate O-methyltransferase CheR [K00575; EC 2.1.1.80]
* H3Z74_13585: hypothetical protein [K03406]
* H3Z74_16435: hypothetical protein [K03406]
* H3Z74_07415: chemotaxis protein CheW [K03408]
* H3Z74_07410: chemotaxis protein CheW [K03407; EC 2.7.13.3]
* H3Z74_04130: response regulator [K03413]
* H3Z74_07420: response regulator [K03413]
* cheB (H3Z74_07425): chemotaxis-specific protein-glutamate methyltransferase CheB [K03412; EC 3.1.1.61, 3.5.1.44]
* H3Z74_21560: response regulator [K11443]
* H3Z74_07400: histidine phosphotransferase [K13588]
* H3Z74_11410: response regulator transcription factor [K13584]
* H3Z74_13820: response regulator [K13589]
* H3Z74_05155: PAS domain S-box protein [K14986; EC 2.7.13.3]
* H3Z74_05150: response regulator transcription factor [K14987]
* H3Z74_18065: response regulator [K14987]
* H3Z74_22075: sigma-54-dependent Fis family transcriptional regulator [K10943]
* H3Z74_17290: Crp/Fnr family transcriptional regulator [K10914]
* H3Z74_12995: HAMP domain-containing histidine kinase [K15011; EC 2.7.13.3]
* H3Z74_12990: response regulator transcription factor [K15012]
* petA (H3Z74_14655): ubiquinol-cytochrome c reductase iron-sulfur subunit [K00411; EC 7.1.1.8]
* H3Z74_14650: cytochrome b N-terminal domain-containing protein [K00412]
* H3Z74_14645: cytochrome c1 [K00413]
* H3Z74_18120: c-type cytochrome [K08738]
* H3Z74_23035: cytochrome c family protein [K08738]
* H3Z74_12810: cytochrome ubiquinol oxidase subunit I [K00425; EC 7.1.1.7]
* cydB (H3Z74_12805): cytochrome d ubiquinol oxidase subunit II [K00426; EC 7.1.1.7]
* H3Z74_01095: TolC family protein [K12340]
* H3Z74_09855: TolC family outer membrane protein [K12340]
* H3Z74_07245: polysaccharide biosynthesis/export family protein [K01991]
* H3Z74_12755: polysaccharide export protein [K01991]
* wecB (H3Z74_12605): UDP-N-acetylglucosamine 2-epimerase (non-hydrolyzing) [K01791; EC 5.1.3.14]
* wecC (H3Z74_12615): UDP-N-acetyl-D-mannosamine dehydrogenase [K02472; EC 1.1.1.336]
* H3Z74_00440: FecR domain-containing protein [K07165]
* H3Z74_01135: FecR domain-containing protein [K07165]
* H3Z74_02770: FecR domain-containing protein [K07165]
* H3Z74_03040: FecR domain-containing protein [K07165]
* H3Z74_06655: FecR domain-containing protein [K07165]
* H3Z74_07075: FecR domain-containing protein [K07165]
* H3Z74_17590: FecR domain-containing protein [K07165]
* H3Z74_17645: FecR domain-containing protein [K07165]
* H3Z74_17710: FecR domain-containing protein [K07165]
* H3Z74_03365: Hpt domain-containing protein [K20976]
* flgM (H3Z74_22115): flagellar biosynthesis anti-sigma factor FlgM [K02398]
